Butanoate metabolism in Clostridium baratii 796 15
Subsystem of AGORA2 Clostridium baratii 796 15, a genome-scale metabolic model of Clostridium baratii 796 15, version 2.01. It holds 7 reactions and 3 genes.

- crotonoyl-CoA(4-) + H+ + NADH → Butanoyl-CoA + NAD+ in the cytosol. acyl-CoA dehydrogenase (butanoyl-CoA), encoded by A1M12_RS05295.
- Acetate + Butanoyl-CoA → Acetyl-CoA + Butyrate in the cytosol. Butyryl-CoA:acetate CoA-transferase (EC 2.8.3.8), no gene assigned.
- ATP + Butyrate ⇌ ADP + Butanoyl phosphate in the cytosol. Butyrate kinase, reversible (EC 2.7.2.7), encoded by A1M12_RS04650.
- crotonoyl-CoA(4-) + Oxidized ferredoxin + 2 H+ + 2 NADH ⇌ Butanoyl-CoA + Reduced ferredoxin + 2 NAD+ in the cytosol. Conversion of crotonoyl-CoA to butyryl-CoA by Bcd-Etf complex, no gene assigned.
- Reduced ferredoxin [cytosol] + NAD+ [cytosol] ⇌ Oxidized ferredoxin [cytosol] + H+ [extracellular space] + NADH [cytosol]. Ferredoxin:NAD oxidoreductase, generating a proton motive force (EC 1.18.1.3), no gene assigned.
- Acetoacetyl-CoA + H+ + NADPH → (S)-3-hydroxybutanoyl-CoA(4-) + NADP+ in the cytosol. acetoacetyl-CoA reductase reversible, encoded by A1M12_RS05310.
- (S)-3-hydroxybutanoyl-CoA(4-) ⇌ (R)-3-hydroxybutanoyl-CoA(4-) in the cytosol. (S)-3-Hydroxybutanoyl-coa[c] 3-epimerase (EC 5.1.2.3), no gene assigned.

Genes: A1M12_RS05295, A1M12_RS04650, A1M12_RS05310